Type II secretion/Type IV pili in Methanogenium organophilum DSM 3596

Genome GCF_026684035.1 (Euryarchaeota); 1 of 27 orthologous groups present.

- PilF, Type IV pilus assembly pilotin PilF, contains TPR repeats (COG3063): OU421_RS11910 (WP_268186324.1, 1019 aa)
Not found in this genome: EpsS (COG6003), FimT (COG4970), GspC (COG3031), GspD (COG1450), GspE (COG2804), GspF (COG1459), GspL (COG4972), GspM (COG3166), GspN (COG6001), GspO (COG1989), GspO (COG2165), GspS (COG6002), ComE (COG4796), PulJ (COG4795), PilO (COG3167), FimV (COG3170), PilA (COG4969), PilE (COG4968), PilJ (COG6004), PilT (COG2805), PilV (COG4967), PilW (COG4966), PilX (COG4726), PilY1 (COG3419), PilX2 (COG6006), PilY2 (COG6005)
